One subsystem of phaeogem Aureococcus anophagefferens, a genome-scale metabolic model of Aureococcus anophagefferens: 9 reactions and 10 genes.

1. CTP: 2-C-Methyl-D-erythritol 4-phosphate cytidylyltransferase
   H+ + 2-C-methyl-D-erythritol 4-phosphate + CTP -> 4-(cytidine 5'-diphospho)-2-C-methyl-D-erythritol + diphosphate  (cytosol)
   Genes: EGB10061

2. ATP: 4-(Cytidine 5'-diphospho)-2-C-methyl-D-erythritol
   4-(cytidine 5'-diphospho)-2-C-methyl-D-erythritol + ATP -> H+ + 2-phospho-4-(cytidine 5'-diphospho)-2-C-methyl-D-erythritol + ADP  (cytosol)
   Genes: EGB06626

3. 2-Phospho-4-(cytidine 5'-diphospho)-2-C-methyl-D-erythritol
   2-phospho-4-(cytidine 5'-diphospho)-2-C-methyl-D-erythritol -> 2-C-methyl-D-erythritol-2,4-cyclodiphosphate + CMP  (cytosol)
   Genes: EGB10990

4. RXN-15878
   2-C-methyl-D-erythritol-2,4-cyclodiphosphate + a reduced flavodoxin -> H2O + H+ + (E)-4-hydroxy-3-methylbut-2-en-1-yl diphosphate + an oxidized flavodoxin  (cytosol)
   Genes: EGB10547

5. isopentenyl-diphosphate:NAD(P)+ oxidoreductase
   (E)-4-hydroxy-3-methylbut-2-en-1-yl diphosphate + 2 a reduced ferredoxin [iron-sulfur] cluster + 2 H+ -> 3-methylbut-3-en-1-yl diphosphate + 2 an oxidized ferredoxin [iron-sulfur] cluster + H2O  (cytosol)
   Genes: EGB08182

6. Isopentenyl-diphosphate delta3-delta2-isomerase
   3-methylbut-3-en-1-yl diphosphate <-> prenyl diphosphate  (cytosol)
   Genes: (EGB07700) or (EGB07701)

7. dimethyallyl diphosphate:NADP+ oxidoreductase
   (E)-4-hydroxy-3-methylbut-2-en-1-yl diphosphate + 2 a reduced ferredoxin [iron-sulfur] cluster + 2 H+ -> prenyl diphosphate + 2 an oxidized ferredoxin [iron-sulfur] cluster + H2O  (cytosol)
   Genes: EGB08182

8. 1-Deoxy-D-xylulose-5-phosphate isomeroreductase
   2-C-methyl-D-erythritol 4-phosphate + NADP+ <-> 1-deoxy-D-xylulose 5-phosphate + NADPH + H+  (cytosol)
   Genes: EGB07719

9. 1-Deoxy-D-xylulose-5-phosphate pyruvate-lyase (carboxylating)
   H+ + pyruvate + D-glyceraldehyde 3-phosphate -> 1-deoxy-D-xylulose 5-phosphate + CO2  (cytosol)
   Genes: (EGB03297) or (EGB09124)

Genes: EGB06626, EGB10061, EGB07719, EGB03297, EGB09124, EGB07700, EGB07701, EGB08182, EGB10547, EGB10990

Subsystem: methylerythritol phosphate pathway I